Organism: Parapedobacter luteus. Proteins placed by automatic annotation (unreviewed entries).

Member: 3-deoxy-8-phosphooctulonate synthase (EC 2.5.1.55). Genes: SAMN05660226_01195 (A0A1T5AYM8)
  D-arabinose 5-phosphate + phosphoenolpyruvate + H2O = 3-deoxy-alpha-D-manno-2-octulosonate-8-phosphate + phosphate [RHEA:14053]

Pathway: lipopolysaccharide biosynthesis (bacterial outer membrane biogenesis) in Parapedobacter luteus.
